Organism: Helianthus annuus
Source: MapMan bin assignment (PLAZA 5.0)

Outer envelope insertion system (6):
HanXRQChr03g0071741 HanXRQChr09g0246081 HanXRQChr10g0290681 HanXRQChr10g0290711 HanXRQChr15g0493251 HanXRQChr16g0513931

Outer envelope TOC system (16):
HanXRQChr11g0335971, HanXRQChr07g0186861, HanXRQChr04g0109241, HanXRQChr08g0223301, HanXRQChr13g0403061, HanXRQChr15g0479031, HanXRQChr09g0274111, HanXRQChr11g0344251, HanXRQChr10g0284601, HanXRQChr16g0499401, HanXRQChr05g0144211, HanXRQChr05g0143561, HanXRQChr15g0465731, HanXRQChr01g0010431, HanXRQChr10g0302851, HanXRQChr02g0034051

Inner envelope TIC system (87):
HanXRQChr00c0126g0571771, HanXRQChr00c0165g0572211, HanXRQChr00c0349g0573981, HanXRQChr00c0349g0573991, HanXRQChr00c0392g0574451, HanXRQChr00c0392g0574461, HanXRQChr00c0394g0574511, HanXRQChr00c0434g0574671, HanXRQChr00c0434g0574681, HanXRQChr00c0451g0574821, HanXRQChr00c0454g0574911, HanXRQChr00c0524g0575411, HanXRQChr00c0533g0575541, HanXRQChr00c0533g0575551, HanXRQChr00c0533g0575561, HanXRQChr00c0572g0575981, HanXRQChr00c0585g0576211, HanXRQChr00c0585g0576231, HanXRQChr00c0585g0576241, HanXRQChr00c0593g0576441, HanXRQChr00c0634g0576591, HanXRQChr00c0634g0576601, HanXRQChr00c0788g0577391, HanXRQChr00c0788g0577401, HanXRQChr01g0020161,
HanXRQChr02g0036561, HanXRQChr02g0036751, HanXRQChr02g0036761, HanXRQChr02g0043601, HanXRQChr03g0078201, HanXRQChr03g0086771, HanXRQChr03g0086791, HanXRQChr03g0086811, HanXRQChr03g0086841, HanXRQChr04g0102091, HanXRQChr04g0117791, HanXRQChr04g0127421, HanXRQChr04g0127431, HanXRQChr05g0137661, HanXRQChr05g0152341, HanXRQChr05g0152501, HanXRQChr06g0165901, HanXRQChr07g0200121, HanXRQChr08g0221141, HanXRQChr08g0228441, HanXRQChr08g0235731, HanXRQChr09g0263351, HanXRQChr09g0267661, HanXRQChr09g0270821, HanXRQChr10g0284471,
HanXRQChr10g0287121, HanXRQChr10g0304191, HanXRQChr10g0309121, HanXRQChr10g0317961, HanXRQChr11g0321171, HanXRQChr11g0326541, HanXRQChr11g0327091, HanXRQChr11g0333801, HanXRQChr11g0333811, HanXRQChr11g0333821, HanXRQChr11g0336101, HanXRQChr11g0336111, HanXRQChr11g0336121, HanXRQChr11g0336131, HanXRQChr12g0369911, HanXRQChr13g0413621, HanXRQChr13g0416591, HanXRQChr13g0416601, HanXRQChr13g0418951, HanXRQChr14g0436511, HanXRQChr14g0439421, HanXRQChr14g0448051, HanXRQChr14g0451961, HanXRQChr15g0472891, HanXRQChr15g0474951,
HanXRQChr15g0488141, HanXRQChr15g0493481, HanXRQChr15g0494021, HanXRQChr16g0501241, HanXRQChr16g0505051, HanXRQChr17g0533591, HanXRQChr17g0536341, HanXRQChr17g0569651, HanXRQChr17g0569701, HanXRQCPg0580251, HanXRQCPg0580321, HanXRQCPg0580471

Inner envelope Sec2 post-import insertion system (4):
HanXRQChr09g0260691, HanXRQChr10g0282731, HanXRQChr10g0298081, HanXRQChr13g0386871

Thylakoid membrane Sec1 system (3):
HanXRQChr05g0136541, HanXRQChr08g0229221, HanXRQChr10g0286461

Thylakoid membrane Tat system (6):
HanXRQChr09g0252451, HanXRQChr17g0567091, HanXRQChr05g0158351, HanXRQChr15g0477711, HanXRQChr01g0013251, HanXRQChr09g0258871

Thylakoid membrane SRP insertion system (9):
HanXRQChr13g0426231, HanXRQChr11g0331861, HanXRQChr08g0229841, HanXRQChr09g0244601, HanXRQChr03g0065371, HanXRQChr08g0208051, HanXRQChr03g0091771, HanXRQChr05g0159111, HanXRQChr05g0143791

MapMan bin: Protein translocation > chloroplast
Identifier: 23.1
Parent bin: Protein translocation
Child terms with annotated genes: Protein translocation > chloroplast > outer envelope insertion system (6); Protein translocation > chloroplast > outer envelope TOC translocation system (16); Protein translocation > chloroplast > inner envelope TIC translocation system (87); Protein translocation > chloroplast > inner envelope Sec2 post-import insertion system (4); Protein translocation > chloroplast > thylakoid membrane Sec1 translocation system (3); Protein translocation > chloroplast > thylakoid membrane Tat translocation system (6); Protein translocation > chloroplast > thylakoid membrane SRP insertion system (9)
